Exchange/demand reaction in Clostridium paraputrificum ERR1022469
Subsystem of AGORA2 Clostridium paraputrificum ERR1022469, a genome-scale metabolic model of Clostridium paraputrificum ERR1022469, version 2.01. It holds 162 reactions and 227 genes.

- ATP + Water => ADP + proton + hydrogenphosphate in the cytosol. Demand for ATP, Cytosolic, no gene assigned.
- => DNA replication in the cytosol. DNA replication, encoded by (ERR1022469.contigs.RAST.CDS.2885 or ERR1022469.contigs.RAST.CDS.5573) and (ERR1022469.contigs.RAST.CDS.7376 or ERR1022469.contigs.RAST.CDS.5682) and (ERR1022469.contigs.RAST.CDS.6380 or ERR1022469.contigs.RAST.CDS.6226) and (ERR1022469.contigs.RAST.CDS.5574 or ERR1022469.contigs.RAST.CDS.2884) and (ERR1022469.contigs.RAST.CDS.4936 or ERR1022469.contigs.RAST.CDS.678) and (ERR1022469.contigs.RAST.CDS.2879 or ERR1022469.contigs.RAST.CDS.5579) and (ERR1022469.contigs.RAST.CDS.5079 or ERR1022469.contigs.RAST.CDS.5578 or ERR1022469.contigs.RAST.CDS.2880) and (ERR1022469.contigs.RAST.CDS.6379 or ERR1022469.contigs.RAST.CDS.6225) and (ERR1022469.contigs.RAST.CDS.3942 or ERR1022469.contigs.RAST.CDS.131) and (ERR1022469.contigs.RAST.CDS.4515 or ERR1022469.contigs.RAST.CDS.5166) and (ERR1022469.contigs.RAST.CDS.5640 or ERR1022469.contigs.RAST.CDS.5297 or ERR1022469.contigs.RAST.CDS.7334) and unknown gene and (ERR1022469.contigs.RAST.CDS.3419 or ERR1022469.contigs.RAST.CDS.3206) and (ERR1022469.contigs.RAST.CDS.4371 or ERR1022469.contigs.RAST.CDS.4834) and (ERR1022469.contigs.RAST.CDS.1620 or ERR1022469.contigs.RAST.CDS.2223 or ERR1022469.contigs.RAST.CDS.7273 or ERR1022469.contigs.RAST.CDS.1459 or ERR1022469.contigs.RAST.CDS.2227 or ERR1022469.contigs.RAST.CDS.189 or ERR1022469.contigs.RAST.CDS.2225) and (ERR1022469.contigs.RAST.CDS.4833 or ERR1022469.contigs.RAST.CDS.4370) and (ERR1022469.contigs.RAST.CDS.6255 or ERR1022469.contigs.RAST.CDS.6092) and unknown gene and (ERR1022469.contigs.RAST.CDS.5165 or ERR1022469.contigs.RAST.CDS.4516) and (ERR1022469.contigs.RAST.CDS.6289 or ERR1022469.contigs.RAST.CDS.6125) and (ERR1022469.contigs.RAST.CDS.759 or ERR1022469.contigs.RAST.CDS.5554 or ERR1022469.contigs.RAST.CDS.4654 or ERR1022469.contigs.RAST.CDS.2196 or ERR1022469.contigs.RAST.CDS.4742 or ERR1022469.contigs.RAST.CDS.2113 or ERR1022469.contigs.RAST.CDS.3976) and (ERR1022469.contigs.RAST.CDS.7348 or ERR1022469.contigs.RAST.CDS.5654) and unknown gene.
- => Protein biosynthesis in the cytosol. Protein biosynthesis, encoded by (ERR1022469.contigs.RAST.CDS.5803 or ERR1022469.contigs.RAST.CDS.6626) and (ERR1022469.contigs.RAST.CDS.5928 or ERR1022469.contigs.RAST.CDS.1315) and (ERR1022469.contigs.RAST.CDS.5903 or ERR1022469.contigs.RAST.CDS.1340) and (ERR1022469.contigs.RAST.CDS.1309 or ERR1022469.contigs.RAST.CDS.5934) and (ERR1022469.contigs.RAST.CDS.5910 or ERR1022469.contigs.RAST.CDS.1333) and (ERR1022469.contigs.RAST.CDS.1335 or ERR1022469.contigs.RAST.CDS.5908) and (ERR1022469.contigs.RAST.CDS.6107 or ERR1022469.contigs.RAST.CDS.6269) and (ERR1022469.contigs.RAST.CDS.751 or ERR1022469.contigs.RAST.CDS.3857) and (ERR1022469.contigs.RAST.CDS.5169 or ERR1022469.contigs.RAST.CDS.4048) and (ERR1022469.contigs.RAST.CDS.5650 or ERR1022469.contigs.RAST.CDS.7344) and (ERR1022469.contigs.RAST.CDS.7340 or ERR1022469.contigs.RAST.CDS.5646) and (ERR1022469.contigs.RAST.CDS.2779 or ERR1022469.contigs.RAST.CDS.4149 or ERR1022469.contigs.RAST.CDS.1202 or ERR1022469.contigs.RAST.CDS.421) and (ERR1022469.contigs.RAST.CDS.5906 or ERR1022469.contigs.RAST.CDS.1337) and (ERR1022469.contigs.RAST.CDS.7353 or ERR1022469.contigs.RAST.CDS.5659) and (ERR1022469.contigs.RAST.CDS.4046 or ERR1022469.contigs.RAST.CDS.6035 or ERR1022469.contigs.RAST.CDS.2335) and (ERR1022469.contigs.RAST.CDS.1339 or ERR1022469.contigs.RAST.CDS.5904) and (ERR1022469.contigs.RAST.CDS.372 or ERR1022469.contigs.RAST.CDS.1524) and (ERR1022469.contigs.RAST.CDS.1319 or ERR1022469.contigs.RAST.CDS.5924) and (ERR1022469.contigs.RAST.CDS.406 or ERR1022469.contigs.RAST.CDS.1177 or ERR1022469.contigs.RAST.CDS.3199) and (ERR1022469.contigs.RAST.CDS.1184 or ERR1022469.contigs.RAST.CDS.3192) and (ERR1022469.contigs.RAST.CDS.1330 or ERR1022469.contigs.RAST.CDS.5913) and (ERR1022469.contigs.RAST.CDS.6503 or ERR1022469.contigs.RAST.CDS.7055) and (ERR1022469.contigs.RAST.CDS.1342 or ERR1022469.contigs.RAST.CDS.5901) and (ERR1022469.contigs.RAST.CDS.5231 or ERR1022469.contigs.RAST.CDS.1037 or ERR1022469.contigs.RAST.CDS.3487 or ERR1022469.contigs.RAST.CDS.7221) and (ERR1022469.contigs.RAST.CDS.5902 or ERR1022469.contigs.RAST.CDS.1341) and (ERR1022469.contigs.RAST.CDS.231 or ERR1022469.contigs.RAST.CDS.3933) and (ERR1022469.contigs.RAST.CDS.5900 or ERR1022469.contigs.RAST.CDS.1343) and (ERR1022469.contigs.RAST.CDS.4674 or ERR1022469.contigs.RAST.CDS.4314) and (ERR1022469.contigs.RAST.CDS.5680 or ERR1022469.contigs.RAST.CDS.7374) and (ERR1022469.contigs.RAST.CDS.241 or ERR1022469.contigs.RAST.CDS.3923) and (ERR1022469.contigs.RAST.CDS.1344 or ERR1022469.contigs.RAST.CDS.5899) and unknown gene and (ERR1022469.contigs.RAST.CDS.7365 or ERR1022469.contigs.RAST.CDS.5672) and (ERR1022469.contigs.RAST.CDS.6501 or ERR1022469.contigs.RAST.CDS.7053) and (ERR1022469.contigs.RAST.CDS.2112 or ERR1022469.contigs.RAST.CDS.5555) and (ERR1022469.contigs.RAST.CDS.5915 or ERR1022469.contigs.RAST.CDS.1328) and unknown gene and (ERR1022469.contigs.RAST.CDS.5799 or ERR1022469.contigs.RAST.CDS.4522) and (ERR1022469.contigs.RAST.CDS.7420 or ERR1022469.contigs.RAST.CDS.5723) and (ERR1022469.contigs.RAST.CDS.4673 or ERR1022469.contigs.RAST.CDS.4313) and (ERR1022469.contigs.RAST.CDS.5897 or ERR1022469.contigs.RAST.CDS.1346) and (ERR1022469.contigs.RAST.CDS.6124 or ERR1022469.contigs.RAST.CDS.6288) and (ERR1022469.contigs.RAST.CDS.3280 or ERR1022469.contigs.RAST.CDS.3049) and (ERR1022469.contigs.RAST.CDS.3233 or ERR1022469.contigs.RAST.CDS.3435) and (ERR1022469.contigs.RAST.CDS.1331 or ERR1022469.contigs.RAST.CDS.5912) and (ERR1022469.contigs.RAST.CDS.3342 or ERR1022469.contigs.RAST.CDS.3002) and (ERR1022469.contigs.RAST.CDS.5898 or ERR1022469.contigs.RAST.CDS.1345) and (ERR1022469.contigs.RAST.CDS.864 or ERR1022469.contigs.RAST.CDS.3265) and (ERR1022469.contigs.RAST.CDS.1219 or ERR1022469.contigs.RAST.CDS.443) and (ERR1022469.contigs.RAST.CDS.5907 or ERR1022469.contigs.RAST.CDS.1336) and (ERR1022469.contigs.RAST.CDS.5933 or ERR1022469.contigs.RAST.CDS.1310) and (ERR1022469.contigs.RAST.CDS.4307 or ERR1022469.contigs.RAST.CDS.4668) and (ERR1022469.contigs.RAST.CDS.5911 or ERR1022469.contigs.RAST.CDS.1332) and (ERR1022469.contigs.RAST.CDS.5914 or ERR1022469.contigs.RAST.CDS.1329) and (ERR1022469.contigs.RAST.CDS.3375 or ERR1022469.contigs.RAST.CDS.412) and (ERR1022469.contigs.RAST.CDS.1317 or ERR1022469.contigs.RAST.CDS.2355 or ERR1022469.contigs.RAST.CDS.5926) and (ERR1022469.contigs.RAST.CDS.5572 or ERR1022469.contigs.RAST.CDS.2886) and (ERR1022469.contigs.RAST.CDS.5905 or ERR1022469.contigs.RAST.CDS.1338) and (ERR1022469.contigs.RAST.CDS.5550 or ERR1022469.contigs.RAST.CDS.2117) and (ERR1022469.contigs.RAST.CDS.5170 or ERR1022469.contigs.RAST.CDS.4049) and (ERR1022469.contigs.RAST.CDS.1327 or ERR1022469.contigs.RAST.CDS.5916) and (ERR1022469.contigs.RAST.CDS.1334 or ERR1022469.contigs.RAST.CDS.5909) and (ERR1022469.contigs.RAST.CDS.6036 or ERR1022469.contigs.RAST.CDS.2334 or ERR1022469.contigs.RAST.CDS.245) and (ERR1022469.contigs.RAST.CDS.4669 or ERR1022469.contigs.RAST.CDS.4308) and unknown gene and (ERR1022469.contigs.RAST.CDS.5638 or ERR1022469.contigs.RAST.CDS.7332) and (ERR1022469.contigs.RAST.CDS.3963 or ERR1022469.contigs.RAST.CDS.112) and (ERR1022469.contigs.RAST.CDS.3927 or ERR1022469.contigs.RAST.CDS.237) and (ERR1022469.contigs.RAST.CDS.5618 or ERR1022469.contigs.RAST.CDS.7313) and (ERR1022469.contigs.RAST.CDS.5553 or ERR1022469.contigs.RAST.CDS.2114) and (ERR1022469.contigs.RAST.CDS.5923 or ERR1022469.contigs.RAST.CDS.1320) and (ERR1022469.contigs.RAST.CDS.3929 or ERR1022469.contigs.RAST.CDS.235) and (ERR1022469.contigs.RAST.CDS.4047 or ERR1022469.contigs.RAST.CDS.5168) and (ERR1022469.contigs.RAST.CDS.3932 or ERR1022469.contigs.RAST.CDS.232) and (ERR1022469.contigs.RAST.CDS.236 or ERR1022469.contigs.RAST.CDS.3928) and (ERR1022469.contigs.RAST.CDS.1318 or ERR1022469.contigs.RAST.CDS.5925) and (ERR1022469.contigs.RAST.CDS.1326 or ERR1022469.contigs.RAST.CDS.5917).
- => RNA transcription in the cytosol. RNA transcription, encoded by (ERR1022469.contigs.RAST.CDS.7341 or ERR1022469.contigs.RAST.CDS.5647) and unknown gene and (ERR1022469.contigs.RAST.CDS.1316 or ERR1022469.contigs.RAST.CDS.5927) and (ERR1022469.contigs.RAST.CDS.7350 or ERR1022469.contigs.RAST.CDS.5656) and (ERR1022469.contigs.RAST.CDS.233 or ERR1022469.contigs.RAST.CDS.3931) and (ERR1022469.contigs.RAST.CDS.6254 or ERR1022469.contigs.RAST.CDS.6091 or ERR1022469.contigs.RAST.CDS.4948) and unknown genes and (ERR1022469.contigs.RAST.CDS.234 or ERR1022469.contigs.RAST.CDS.3930) and (ERR1022469.contigs.RAST.CDS.7321 or ERR1022469.contigs.RAST.CDS.5626) and (ERR1022469.contigs.RAST.CDS.2887 or ERR1022469.contigs.RAST.CDS.5571) and (ERR1022469.contigs.RAST.CDS.3337 or ERR1022469.contigs.RAST.CDS.4129).
Boundary reactions, cytosol, leaves the system: 2-(Hydroxymethyl)phenol; 4-Hydroxy-benzyl alcohol; 5-deoxyribose; Hydroquinone; Biotin; teichuronic acid (GlcA + GalNac, 45 repeating unit).
Boundary reactions, cytosol, both ways: 4,5-dihydroxy-2,3-pentanedione; Produced biomass; Peptidoglycan polymer (n-1 subunits).
Boundary reactions, extracellular space, both ways: 1,5-Diaminopentane; meso-2,6-Diaminoheptanedioate; 2-Dehydro-3-deoxy-D-gluconate; L-cysteate(1-); Tyr-194 of apo-glycogenin protein (primer for glycogen synthesis); Acetate; Acetaldehyde; N-acetyl-D-glucosamine; Adenosylcobalamin; D-alanine; L-alanine; L-alanyl-L-aspartate; L-alanyl-L-glutamine; L-alanyl-L-glutamate; L-alanylglycine; L-alanyl-L-histidine; L-alanyl-L-leucine; L-alanyl-L-threonine; Allantoin; L-arabinose; Arabinotriose; Arbutin; L-arginine; L-aspartate; Biotin; Butyrate; butanesulfonate; benzoate; Benzamide; calcium(2+); Cob(I)alamin; Cob(II)alamin; Cadmium; cellobiose; L-cysteinylglycine; Choline; Chloride; Carbon dioxide; Co2+; chromate; cytosine; Cu2+; Dextrin; 2-deoxy-D-ribose; Ethanolamine; ethanesulfonate; Ethanol; Fe2+; Fe3+; Ferrichrome; Formate; D-Fructose; L-Fucose 1-phosphate; Fumarate; D-Glucose 6-phosphate; D-Galactose; galactitol; D-Glucosamine; glycolaldehyde; D-glucose; L-glutamine; L-glutamate; Glycyl-L-asparagine; Glycyl-L-aspartate; glycine betaine; Glycerol; Glycerol 3-phosphate; Gly-Cys; Glycyl-L-glutamine; Glycyl-L-glutamate; glycogen, structure 2 (glycogenin-1,6-{7[1,4-Glc], 4[1,4-Glc]}); glycogen, structure 4 (glycogenin-1,6-{2[1,4-Glc], [1,4-Glc]}); glycogen, structure 5 (glycogenin-2[1,4-Glc]); Glycylleucine; Glycyl-L-methionine; Glycylphenylalanine; Glycylproline; Glycyl-L-tyrosine; proton; Hydrogen; Water; hexanesulfonate; Hg2+; Hypoxanthine; L-isoleucine; Isethionic acid; potassium; D-lactate; L-lactate; Lactose; L-leucine; L-lysine; Maltose; Maltohexaose; maltotriose; D-Mannose; D-Mannose 6-phosphate; mannotriose (beta-1,4); Melibiose; D-Methionine; L-methionine; L-methionyl-L-alanine; L-methionine-R-sulfoxide; L-Methionine Sulfoxide; magnesium; Mn2+; D-Mannitol; Molybdate; 3-(n-Morpholino)Propanesulfonic Acid; Menaquinone 7; methanesulfonate; Sodium; Ammonium; Nitrate; O2; Ornithine; oxalate(2-); Lead; L-phenylalanine; Protoheme; hydrogenphosphate; Propionate; Diphosphate; L-proline; Putrescine; D-ribose; Riboflavin; Salicin; D-glucitol; L-serine; Siroheme; sulfate; Spermidine; starch, structure 1 (1,6-{7[1,4-Glc], 4[1,4-Glc]}); starch, structure 2 (1,6-{2[1,4-Glc], [1,4-Glc]}); Succinate; Sucrose; sulfoacetate; Taurine; Thiamin; trimethylamine; Trehalose; L-tryptophan; thiosulfate(2-); L-tyrosine; uracil; L-valine; Xanthine; Zinc.

Genes: ERR1022469.contigs.RAST.CDS.2885, ERR1022469.contigs.RAST.CDS.5573, ERR1022469.contigs.RAST.CDS.7376, ERR1022469.contigs.RAST.CDS.5682, ERR1022469.contigs.RAST.CDS.6380, ERR1022469.contigs.RAST.CDS.6226, ERR1022469.contigs.RAST.CDS.5574, ERR1022469.contigs.RAST.CDS.2884, ERR1022469.contigs.RAST.CDS.4936, ERR1022469.contigs.RAST.CDS.678, ERR1022469.contigs.RAST.CDS.2879, ERR1022469.contigs.RAST.CDS.5579, ERR1022469.contigs.RAST.CDS.5079, ERR1022469.contigs.RAST.CDS.5578, ERR1022469.contigs.RAST.CDS.2880, ERR1022469.contigs.RAST.CDS.6379, ERR1022469.contigs.RAST.CDS.6225, ERR1022469.contigs.RAST.CDS.3942, ERR1022469.contigs.RAST.CDS.131, ERR1022469.contigs.RAST.CDS.4515, ERR1022469.contigs.RAST.CDS.5166, ERR1022469.contigs.RAST.CDS.5640, ERR1022469.contigs.RAST.CDS.5297, ERR1022469.contigs.RAST.CDS.7334, ERR1022469.contigs.RAST.CDS.3419, ERR1022469.contigs.RAST.CDS.3206, ERR1022469.contigs.RAST.CDS.4371, ERR1022469.contigs.RAST.CDS.4834, ERR1022469.contigs.RAST.CDS.1620, ERR1022469.contigs.RAST.CDS.2223, ERR1022469.contigs.RAST.CDS.7273, ERR1022469.contigs.RAST.CDS.1459, ERR1022469.contigs.RAST.CDS.2227, ERR1022469.contigs.RAST.CDS.189, ERR1022469.contigs.RAST.CDS.2225, ERR1022469.contigs.RAST.CDS.4833, ERR1022469.contigs.RAST.CDS.4370, ERR1022469.contigs.RAST.CDS.6255, ERR1022469.contigs.RAST.CDS.6092, ERR1022469.contigs.RAST.CDS.5165, ERR1022469.contigs.RAST.CDS.4516, ERR1022469.contigs.RAST.CDS.6289, ERR1022469.contigs.RAST.CDS.6125, ERR1022469.contigs.RAST.CDS.759, ERR1022469.contigs.RAST.CDS.5554, ERR1022469.contigs.RAST.CDS.4654, ERR1022469.contigs.RAST.CDS.2196, ERR1022469.contigs.RAST.CDS.4742, ERR1022469.contigs.RAST.CDS.2113, ERR1022469.contigs.RAST.CDS.3976, ERR1022469.contigs.RAST.CDS.7348, ERR1022469.contigs.RAST.CDS.5654, ERR1022469.contigs.RAST.CDS.5803, ERR1022469.contigs.RAST.CDS.6626, ERR1022469.contigs.RAST.CDS.5928, ERR1022469.contigs.RAST.CDS.1315, ERR1022469.contigs.RAST.CDS.5903, ERR1022469.contigs.RAST.CDS.1340, ERR1022469.contigs.RAST.CDS.1309, ERR1022469.contigs.RAST.CDS.5934, ERR1022469.contigs.RAST.CDS.5910, ERR1022469.contigs.RAST.CDS.1333, ERR1022469.contigs.RAST.CDS.1335, ERR1022469.contigs.RAST.CDS.5908, ERR1022469.contigs.RAST.CDS.6107, ERR1022469.contigs.RAST.CDS.6269, ERR1022469.contigs.RAST.CDS.751, ERR1022469.contigs.RAST.CDS.3857, ERR1022469.contigs.RAST.CDS.5169, ERR1022469.contigs.RAST.CDS.4048, ERR1022469.contigs.RAST.CDS.5650, ERR1022469.contigs.RAST.CDS.7344, ERR1022469.contigs.RAST.CDS.7340, ERR1022469.contigs.RAST.CDS.5646, ERR1022469.contigs.RAST.CDS.2779, ERR1022469.contigs.RAST.CDS.4149, ERR1022469.contigs.RAST.CDS.1202, ERR1022469.contigs.RAST.CDS.421, ERR1022469.contigs.RAST.CDS.5906, ERR1022469.contigs.RAST.CDS.1337, ERR1022469.contigs.RAST.CDS.7353, ERR1022469.contigs.RAST.CDS.5659, ERR1022469.contigs.RAST.CDS.4046, ERR1022469.contigs.RAST.CDS.6035, ERR1022469.contigs.RAST.CDS.2335, ERR1022469.contigs.RAST.CDS.1339, ERR1022469.contigs.RAST.CDS.5904, ERR1022469.contigs.RAST.CDS.372, ERR1022469.contigs.RAST.CDS.1524, ERR1022469.contigs.RAST.CDS.1319, ERR1022469.contigs.RAST.CDS.5924, ERR1022469.contigs.RAST.CDS.406, ERR1022469.contigs.RAST.CDS.1177, ERR1022469.contigs.RAST.CDS.3199, ERR1022469.contigs.RAST.CDS.1184, ERR1022469.contigs.RAST.CDS.3192, ERR1022469.contigs.RAST.CDS.1330, ERR1022469.contigs.RAST.CDS.5913, ERR1022469.contigs.RAST.CDS.6503, ERR1022469.contigs.RAST.CDS.7055, ERR1022469.contigs.RAST.CDS.1342, ERR1022469.contigs.RAST.CDS.5901, ERR1022469.contigs.RAST.CDS.5231, ERR1022469.contigs.RAST.CDS.1037, ERR1022469.contigs.RAST.CDS.3487, ERR1022469.contigs.RAST.CDS.7221, ERR1022469.contigs.RAST.CDS.5902, ERR1022469.contigs.RAST.CDS.1341, ERR1022469.contigs.RAST.CDS.231, ERR1022469.contigs.RAST.CDS.3933, ERR1022469.contigs.RAST.CDS.5900, ERR1022469.contigs.RAST.CDS.1343, ERR1022469.contigs.RAST.CDS.4674, ERR1022469.contigs.RAST.CDS.4314, ERR1022469.contigs.RAST.CDS.5680, ERR1022469.contigs.RAST.CDS.7374, ERR1022469.contigs.RAST.CDS.241, ERR1022469.contigs.RAST.CDS.3923, ERR1022469.contigs.RAST.CDS.1344, ERR1022469.contigs.RAST.CDS.5899, ERR1022469.contigs.RAST.CDS.7365, ERR1022469.contigs.RAST.CDS.5672, ERR1022469.contigs.RAST.CDS.6501, ERR1022469.contigs.RAST.CDS.7053, ERR1022469.contigs.RAST.CDS.2112, ERR1022469.contigs.RAST.CDS.5555, ERR1022469.contigs.RAST.CDS.5915, ERR1022469.contigs.RAST.CDS.1328, ERR1022469.contigs.RAST.CDS.5799, ERR1022469.contigs.RAST.CDS.4522, ERR1022469.contigs.RAST.CDS.7420, ERR1022469.contigs.RAST.CDS.5723, ERR1022469.contigs.RAST.CDS.4673, ERR1022469.contigs.RAST.CDS.4313, ERR1022469.contigs.RAST.CDS.5897, ERR1022469.contigs.RAST.CDS.1346, ERR1022469.contigs.RAST.CDS.6124, ERR1022469.contigs.RAST.CDS.6288, ERR1022469.contigs.RAST.CDS.3280, ERR1022469.contigs.RAST.CDS.3049, ERR1022469.contigs.RAST.CDS.3233, ERR1022469.contigs.RAST.CDS.3435, ERR1022469.contigs.RAST.CDS.1331, ERR1022469.contigs.RAST.CDS.5912, ERR1022469.contigs.RAST.CDS.3342, ERR1022469.contigs.RAST.CDS.3002, ERR1022469.contigs.RAST.CDS.5898, ERR1022469.contigs.RAST.CDS.1345, ERR1022469.contigs.RAST.CDS.864, ERR1022469.contigs.RAST.CDS.3265, ERR1022469.contigs.RAST.CDS.1219, ERR1022469.contigs.RAST.CDS.443, ERR1022469.contigs.RAST.CDS.5907, ERR1022469.contigs.RAST.CDS.1336, ERR1022469.contigs.RAST.CDS.5933, ERR1022469.contigs.RAST.CDS.1310, ERR1022469.contigs.RAST.CDS.4307, ERR1022469.contigs.RAST.CDS.4668, ERR1022469.contigs.RAST.CDS.5911, ERR1022469.contigs.RAST.CDS.1332, ERR1022469.contigs.RAST.CDS.5914, ERR1022469.contigs.RAST.CDS.1329, ERR1022469.contigs.RAST.CDS.3375, ERR1022469.contigs.RAST.CDS.412, ERR1022469.contigs.RAST.CDS.1317, ERR1022469.contigs.RAST.CDS.2355, ERR1022469.contigs.RAST.CDS.5926, ERR1022469.contigs.RAST.CDS.5572, ERR1022469.contigs.RAST.CDS.2886, ERR1022469.contigs.RAST.CDS.5905, ERR1022469.contigs.RAST.CDS.1338, ERR1022469.contigs.RAST.CDS.5550, ERR1022469.contigs.RAST.CDS.2117, ERR1022469.contigs.RAST.CDS.5170, ERR1022469.contigs.RAST.CDS.4049, ERR1022469.contigs.RAST.CDS.1327, ERR1022469.contigs.RAST.CDS.5916, ERR1022469.contigs.RAST.CDS.1334, ERR1022469.contigs.RAST.CDS.5909, ERR1022469.contigs.RAST.CDS.6036, ERR1022469.contigs.RAST.CDS.2334, ERR1022469.contigs.RAST.CDS.245, ERR1022469.contigs.RAST.CDS.4669, ERR1022469.contigs.RAST.CDS.4308, ERR1022469.contigs.RAST.CDS.5638, ERR1022469.contigs.RAST.CDS.7332, ERR1022469.contigs.RAST.CDS.3963, ERR1022469.contigs.RAST.CDS.112, ERR1022469.contigs.RAST.CDS.3927, ERR1022469.contigs.RAST.CDS.237, ERR1022469.contigs.RAST.CDS.5618, ERR1022469.contigs.RAST.CDS.7313, ERR1022469.contigs.RAST.CDS.5553, ERR1022469.contigs.RAST.CDS.2114, ERR1022469.contigs.RAST.CDS.5923, ERR1022469.contigs.RAST.CDS.1320, ERR1022469.contigs.RAST.CDS.3929, ERR1022469.contigs.RAST.CDS.235, ERR1022469.contigs.RAST.CDS.4047, ERR1022469.contigs.RAST.CDS.5168, ERR1022469.contigs.RAST.CDS.3932, ERR1022469.contigs.RAST.CDS.232, ERR1022469.contigs.RAST.CDS.236, ERR1022469.contigs.RAST.CDS.3928, ERR1022469.contigs.RAST.CDS.1318, ERR1022469.contigs.RAST.CDS.5925, ERR1022469.contigs.RAST.CDS.1326, ERR1022469.contigs.RAST.CDS.5917, ERR1022469.contigs.RAST.CDS.7341, ERR1022469.contigs.RAST.CDS.5647, ERR1022469.contigs.RAST.CDS.1316, ERR1022469.contigs.RAST.CDS.5927, ERR1022469.contigs.RAST.CDS.7350, ERR1022469.contigs.RAST.CDS.5656, ERR1022469.contigs.RAST.CDS.233, ERR1022469.contigs.RAST.CDS.3931, ERR1022469.contigs.RAST.CDS.6254, ERR1022469.contigs.RAST.CDS.6091, ERR1022469.contigs.RAST.CDS.4948, ERR1022469.contigs.RAST.CDS.234, ERR1022469.contigs.RAST.CDS.3930, ERR1022469.contigs.RAST.CDS.7321, ERR1022469.contigs.RAST.CDS.5626, ERR1022469.contigs.RAST.CDS.2887, ERR1022469.contigs.RAST.CDS.5571, ERR1022469.contigs.RAST.CDS.3337, ERR1022469.contigs.RAST.CDS.4129